Myo-inositol biosynthesis in Aquila chrysaetos chrysaetos

Class: Polyol metabolism. Proteins placed by automatic annotation (unreviewed entries).

Sub-pathway: myo-inositol from D-glucose 6-phosphate
Step 1 of 2: inositol-3-phosphate synthase (EC 5.5.1.4). Genes: ISYNA1 (A0A663E9U5)
  D-glucose 6-phosphate = 1D-myo-inositol 3-phosphate [RHEA:10716]
Step 2 of 2: inositol-phosphate phosphatase (EC 3.1.3.25). Genes: IMPA2 (A0A663EXK0)
  a myo-inositol phosphate + H2O = myo-inositol + phosphate [RHEA:24056]
Step 2 of 2: inositol-phosphate phosphatase (EC 3.1.3.25); D-galactose 1-phosphate phosphatase (EC 3.1.3.94). Genes: IMPA1 (A0A663E3A9)
  a myo-inositol phosphate + H2O = myo-inositol + phosphate [RHEA:24056]
  alpha-D-glucose 1-phosphate + H2O = D-glucose + phosphate [RHEA:19933]
  1D-myo-inositol 5-phosphate + H2O = myo-inositol + phosphate [RHEA:44156]
  1D-myo-inositol 2-phosphate + H2O = myo-inositol + phosphate [RHEA:44152]
  1D-myo-inositol 1-phosphate + H2O = myo-inositol + phosphate [RHEA:27670]
  1D-myo-inositol 4-phosphate + H2O = myo-inositol + phosphate [RHEA:30735]
  adenosine 2'-phosphate + H2O = adenosine + phosphate [RHEA:37343]
  1D-myo-inositol 6-phosphate + H2O = myo-inositol + phosphate [RHEA:44160]
  alpha-D-galactose 1-phosphate + H2O = D-galactose + phosphate [RHEA:29315]
  1D-myo-inositol 3-phosphate + H2O = myo-inositol + phosphate [RHEA:30739]
  glycerol 2-phosphate + H2O = glycerol + phosphate [RHEA:13105]
  scyllo-inositol 1-phosphate + H2O = scyllo-inositol + phosphate [RHEA:82131]
  beta-D-fructose 1-phosphate + H2O = D-fructose + phosphate [RHEA:35603]
  D-glucose 6-phosphate + H2O = D-glucose + phosphate [RHEA:16689]
